Organism: Helicobacter bilis ATCC 43879. Proteins placed by automatic annotation (unreviewed entries).

Member: preQ1 synthase (EC 1.7.1.13). Genes: queF (HRAG_02171, C3XJC5)
  7-aminomethyl-7-carbaguanine + 2 NADP(+) = 7-cyano-7-carbaguanine + 2 NADPH + 3 H(+) [RHEA:13409]
Member: tRNA-guanosine(34) preQ1 transglycosylase (EC 2.4.2.29). Genes: tgt (HRAG_00607, C3XEW1)
  7-aminomethyl-7-carbaguanine + guanosine(34) in tRNA = 7-aminomethyl-7-carbaguanosine(34) in tRNA + guanine [RHEA:24104]
Member: S-adenosylmethionine:tRNA ribosyltransferase-isomerase (EC 2.4.99.17). Genes: queA (HRAG_01527, C3XHI1)
  7-aminomethyl-7-carbaguanosine(34) in tRNA + S-adenosyl-L-methionine = epoxyqueuosine(34) in tRNA + adenine + L-methionine + 2 H(+) [RHEA:32155]
Member: epoxyqueuosine reductase (EC 1.17.99.6). Genes: queH (HRAG_01724, C3XI28)
  epoxyqueuosine(34) in tRNA + AH2 = queuosine(34) in tRNA + A + H2O [RHEA:32159]

Pathway: tRNA-queuosine biosynthesis (trna modification) in Helicobacter bilis ATCC 43879.
